# Endog
Organism: Mus musculus (translated from human by orthology)
Identifier: O08600
Protein name: Endonuclease G, mitochondrial

Regulation collected from pathway and interaction resources:
1. Bid (BH3-interacting domain death agonist) acts on Endog [Macrophage; PMID 11452314, 11753562]
2. Bak1 (Bcl-2 homologous antagonist/killer) activates Endog [SPIKE; PMID 12232790]
3. Bax (Apoptosis regulator BAX) activates Endog [SPIKE; PMID 12232790]
4. Birc2 (Baculoviral IAP repeat-containing protein 2) activates Endog [SIGNOR; PMID 25139236]
5. Gsk3b (Glycogen synthase kinase-3 beta) acts on Endog [PhosphoSite, REACH, Sparser; PMID 33473107]